Clusters of the STRING functional association network
Organism: Flavonifractor plautii

Potassium ion transport, and MnmG, N-terminal domain: ANU41473.1, ANU41474.1, trmFO, ANU41888.1, ANU41889.1, topA, ANU41893.1, ANU41894.1
Mixed, incl. RNA-DNA hybrid ribonuclease activity, and YtcJ like: ANU41195.1, rnhB, ANU41198.1, ANU41199.1, ANU41201.1, rnhA
rRNA-binding, and EFG, domain V: rpsJ, rplC, rplD, rplW, rplB, rpsS, rplV, rpsC, rplP, rpmC, rpsQ, rplN, rplX, rplE, rpsN, rpsH, rplF, rplR, rpsE, rpmD, rplO, secY, map, ANU39885.1, infA, rpsM, rpsK, rpsD, ANU40158.1, rpsB, ANU41859.1, fusA, rpsG, rpsL, ANU41915.1
Amino-acid biosynthesis, and Arginine metabolic process: A4U99_00730, proA, proB, ANU40316.1, ANU42918.1, proC, ANU40898.1, ANU41036.1, ANU41037.1, ANU41311.1, dapA, dapB, hisE, hisI, hisF, hisA, hisH, hisD, hisG, ANU41504.1, hisB, hisC, ANU41564.1, ANU41570.1, argD, argB, argJ, argC, argH, argG, ANU42260.1, ANU42261.1, ANU42262.1, ANU42264.1, ANU42265.1, ANU42266.1, ANU42267.1, A4U99_15295, ANU42363.1, dapF, lysA, ANU42403.1
Lysine biosynthesis, and Glutamine family amino acid biosynthetic process: A4U99_00730, proA, proB, proC, ANU41036.1, ANU41037.1, ANU41311.1, dapA, dapB, ANU41564.1, ANU41570.1, argD, argB, argJ, argC, argH, argG, ANU42260.1, ANU42261.1, ANU42262.1, ANU42264.1, ANU42265.1, ANU42266.1, ANU42267.1, A4U99_15295, ANU42363.1, dapF, lysA, ANU42403.1
Arginine metabolic process, and Regulation of proteolysis: ANU41564.1, ANU41570.1, argD, argB, argJ, argC, argH, argG, ANU42260.1, ANU42261.1, ANU42262.1, ANU42264.1, ANU42265.1, ANU42266.1, ANU42267.1, ANU42403.1
Arginine biosynthesis: argD, argB, argJ, argC, argH, argG
Mixed, incl. Regulation of proteolysis, and L-threonine ammonia-lyase activity: ANU41564.1, ANU42260.1, ANU42261.1, ANU42262.1, ANU42264.1, ANU42265.1, ANU42266.1
rRNA-binding: rpsJ, rplC, rplD, rplW, rplB, rpsS, rplV, rpsC, rplP, rpmC, rpsQ, rplN, rplX, rplE, rpsN, rpsH, rplF, rplR, rpsE, rpmD, rplO, secY, ANU39885.1, infA, rpsM, rpsK, rpsD, rpsB, rpsG, rpsL
Monobactam biosynthesis: A4U99_00730, ANU41036.1, ANU41037.1, ANU41311.1, dapA, dapB, ANU42363.1
Histidine biosynthetic process: ANU40316.1, ANU42918.1, hisE, hisI, hisF, hisA, hisH, hisD, hisG, ANU41504.1, hisB, hisC
rRNA-binding: rplC, rplD, rplW, rplB, rplV, rpsC, rplP, rpmC, rplN, rplX, rplE, rplF, rplR, rpmD, rplO, ANU39885.1
Histidine biosynthesis: hisE, hisI, hisF, hisA, hisH, hisD
rRNA-binding: rplC, rplD, rplW, rplB, rplV, rpsC, rplP, rpmC, rplN, rplX, rplE
Mixed, incl. Large ribosomal subunit, and KOW (Kyprides, Ouzounis, Woese) motif.: rplD, rplW, rplV, rpmC, rplN, rplX
Cysteine and methionine metabolism, and Pyridoxal-phosphate dependent enzyme: ANU39578.1, ANU39579.1, ANU39607.1, ANU39645.1, ANU39933.1, ANU39934.1, serC, ANU40202.1, ANU40473.1, metAA, ANU40506.1, ANU40823.1, ANU41038.1, ANU41200.1, ANU41460.1, ANU41461.1, ANU41462.1, ANU41463.1, ANU41595.1, cysS, ANU41653.1, ANU42072.1, ANU42094.1, ANU42348.1, ANU42581.1, ANU42804.1, ANU42813.1, ARE59808.1
Cysteine and methionine metabolism, and Pyridoxal-phosphate dependent enzyme: ANU39578.1, ANU39579.1, ANU39607.1, ANU39645.1, ANU39933.1, ANU39934.1, metAA, ANU40506.1, ANU41038.1, ANU41200.1, ANU41460.1, ANU41461.1, ANU41462.1, ANU41463.1, ANU41595.1, cysS, ANU41653.1, ANU42072.1, ANU42094.1, ANU42581.1, ANU42804.1
Sulfur amino acid metabolic process, and Glutathione metabolism: ANU39579.1, ANU39645.1, metAA, ANU41038.1, ANU41460.1, ANU41461.1, ANU41462.1, ANU41463.1, cysS, ANU41653.1, ANU42094.1, ANU42581.1, ANU42804.1
Homoserine metabolic process, and Methionine synthase activity: metAA, ANU41460.1, ANU41461.1, ANU41462.1, ANU41463.1, ANU42094.1
Pyridoxal-phosphate dependent enzyme, and L-serine ammonia-lyase activity: ANU39578.1, ANU39607.1, ANU39933.1, ANU39934.1, ANU40506.1, ANU41200.1, ANU41595.1, ANU42072.1
L-serine biosynthetic process: serC, ANU40202.1, ANU42348.1, ANU42813.1, ARE59808.1
Phenylalanine, tyrosine and tryptophan biosynthesis: ANU39852.1, aroB, aroA, aroC, ANU39856.1, aroK, aroQ, ANU39859.1, aroE, ANU39861.1, ANU41035.1, ANU42960.2, ANU42577.1, ANU42578.1, ANU42812.2, aroK-2
Aromatic amino acid family biosynthetic process: ANU39852.1, aroB, aroA, aroC, aroK, aroQ, aroE, ANU42578.1, ANU42812.2, aroK-2
Chorismate biosynthetic process: aroA, aroC, aroK, aroQ, aroE
Nucleoside monophosphate biosynthetic process, and Pyrimidine metabolism: xpt, prs, ANU39708.1, ANU39924.1, ANU42897.1, thyA, ANU39929.1, ANU39930.1, ANU39941.1, ANU39942.1, ANU40066.1, udk, tdk, ANU40516.1, pyrE, tmk, ANU40648.1, purA, carA, carB, guaA, purD, ANU41080.1, ANU41081.1, ANU42955.1, ANU41082.1, ANU41083.1, purN, purM, ANU41086.1, purC, purE, ANU41093.1, ANU41120.1, ANU41121.1, upp, ANU41256.1, fhs, folD, pyrD, pyrK, pyrF, pyrC, glyA, ANU41471.1, ANU41567.2, guaB, xpt-2, pyrB, ANU42259.1, ANU42497.1, ANU42545.1, ANU42595.1, ANU42611.1, dut, ANU42731.1, deoD, ANU42783.1
Nucleoside monophosphate biosynthetic process, and Pyrimidine metabolism: xpt, prs, ANU39708.1, ANU39924.1, ANU39941.1, ANU39942.1, ANU40066.1, udk, tdk, ANU40516.1, pyrE, tmk, ANU40648.1, purA, carA, carB, guaA, purD, ANU41081.1, purN, purM, ANU41086.1, purC, purE, ANU41093.1, ANU41120.1, ANU41121.1, upp, ANU41256.1, fhs, folD, pyrD, pyrK, pyrF, pyrC, glyA, ANU41471.1, ANU41567.2, guaB, xpt-2, pyrB, ANU42259.1, ANU42497.1, ANU42545.1, ANU42595.1, ANU42611.1, dut, ANU42731.1, deoD, ANU42783.1
Ribonucleoside monophosphate biosynthetic process, and Nucleobase transport: prs, ANU39941.1, ANU39942.1, ANU40516.1, pyrE, purA, carA, carB, purD, ANU41081.1, purN, purM, ANU41086.1, purC, purE, ANU41120.1, ANU41121.1, ANU41256.1, fhs, folD, pyrD, pyrK, pyrF, pyrC, glyA, ANU41567.2, pyrB, ANU42259.1, ANU42731.1
Purine biosynthesis, and One-carbon metabolism: prs, purA, purD, ANU41081.1, purN, purM, ANU41086.1, purC, purE, ANU41256.1, fhs, folD, glyA, ANU41567.2, ANU42731.1
Mixed, incl. K Homology domain, type 2, and Ribosomal protein L2, domain 2: rplC, rplB, rpsC, rplP, rplE
De novo IMP biosynthetic process: purA, purD, ANU41081.1, purN, purM, purC, purE, ANU41256.1, ANU41567.2, ANU42731.1
De novo IMP biosynthetic process: purD, ANU41081.1, purN, purM, ANU42731.1
De novo UMP biosynthetic process, and Nucleobase transport: ANU39941.1, ANU39942.1, ANU40516.1, pyrE, carA, carB, ANU41120.1, ANU41121.1, pyrD, pyrK, pyrF, pyrC, pyrB, ANU42259.1
De novo UMP biosynthetic process: pyrE, carA, carB, pyrD, pyrK, pyrF, pyrC, pyrB
Pyrimidine metabolism: xpt, ANU39708.1, ANU39924.1, ANU40066.1, udk, tdk, tmk, ANU40648.1, guaA, ANU41093.1, upp, ANU41471.1, guaB, xpt-2, ANU42497.1, ANU42545.1, ANU42595.1, ANU42611.1, dut, deoD, ANU42783.1
Nucleotide salvage, and Nucleoside catabolic process: xpt, ANU39708.1, ANU39924.1, ANU40066.1, udk, ANU40648.1, guaA, ANU41093.1, upp, ANU41471.1, guaB, xpt-2, ANU42545.1, ANU42611.1, deoD, ANU42783.1
XMP salvage, and GMP biosynthesis: xpt, ANU39708.1, guaA, guaB, xpt-2, ANU42545.1
Nucleoside catabolic process: ANU40648.1, ANU41093.1, ANU41471.1, ANU42611.1, deoD
dUTPase, and DNA synthesis: tdk, tmk, ANU42497.1, ANU42595.1, dut
Large ribosomal subunit, and Translation protein SH3-like domain superfamily: rplF, rplR, rpmD, rplO, ANU39885.1
Mixed, incl. HD domain, and Ribonucleoside-triphosphate reductase, anaerobic: ANU39638.1, ANU39789.1, ANU39895.1, ANU40172.1, ANU40811.1, ANU40812.1, ANU40813.1, ANU40814.1, ANU40815.1, pyrG, ANU41601.1
